# Arginine biosynthesis - Malassezia japonica
KEGG pathway mjp00220
Organism: Malassezia japonica (Eukaryotes > Fungi > Basidiomycetes > Malasseziomycetes)
Derived from the reference map by orthology, which does not show that the pathway is active here.
Only part of this genome's gene assignments is listed here.
Class: Metabolism > Amino acid metabolism

Reactions:
* L-Citrulline + L-Aspartate => N-(L-Arginino)succinate. ATP + L-Citrulline + L-Aspartate <=> AMP + Diphosphate + N-(L-Arginino)succinate (R01954, EC 6.3.4.5). Catalysed by argininosuccinate synthase: ARG1 (85224875).
* Urea => Ammonia + HCO3-. Urea + 2 H2O <=> HCO3- + 2 Ammonia (R13420, EC 3.5.1.5). Catalysed by urease: URE1 (85226402).
